Type II secretion/Type IV pili in Xylophilus rhododendri KACC 21265

Genome GCF_009906855.1 (Betaproteobacteria); 21 of 27 orthologous groups present.

- FimT, Type IV pilus assembly protein FimT or FimU (COG4970): GT347_RS00595 (WP_160550144.1, 183 aa), GT347_RS09245 (WP_160555284.1, 217 aa), GT347_RS24050 (WP_160555499.1, 212 aa)
- GspD, Type II/type III secretion systems/type IV pilus secretin GspD/PulD/PilQ/YscC/InvG/EscC/HrcC,GspD/ SctC family (COG1450): GT347_RS10035 (WP_160551821.1, 793 aa), GT347_RS11355 (WP_160552057.1, 655 aa), GT347_RS19740 (WP_160553828.1, 575 aa)
- GspE, Type II secretion system/type IV pilus assembly ATPase GspE/PulE/PilB (COG2804): GT347_RS08810 (WP_160551603.1, 598 aa), GT347_RS09165 (WP_160551660.1, 580 aa), GT347_RS10040 (WP_160551822.1, 454 aa)
- GspF, Type II secretion system/type IV pilus membrane platform protein GspF/PulF/PilC (COG1459): GT347_RS07550 (WP_160551376.1, 405 aa), GT347_RS09170 (WP_160551661.1, 405 aa)
- GspL, Type II secretion system/type IV pilus alignment protein GspL/PulL/PilM (COG4972): GT347_RS09600 (WP_229722898.1, 357 aa)
- GspM, Type II secretion system/type IV pilus alignment protein GspM/PulM/PilN (COG3166): GT347_RS09595 (WP_160551739.1, 216 aa)
- GspN, Type II secretion system protein GspN/PulN (COG6001): GT347_RS10030 (WP_160551820.1, 273 aa)
- GspO, Type II secretion system/type IV prepilin peptidase GspO/PulO/PilD (COG1989): GT347_RS09180 (WP_195812407.1, 292 aa)
- GspO, Type II secretion system/type IV prepilin peptidase GspO/PulO/PilD (COG2165): GT347_RS09995 (WP_160551814.1, 146 aa), GT347_RS10005 (WP_160551815.1, 122 aa)
- ComE, Type II secretion system/DNA uptake membrane channel ComE/HofQ (COG4796): GT347_RS09580 (WP_229722809.1, 683 aa)
- PulJ, Type II secretion system protein PulJ/XcpW (COG4795): GT347_RS10010 (WP_160551816.1, 235 aa)
- PilO, Type II secretion system/type IV pilus alignment protein PilO (COG3167): GT347_RS09590 (WP_160551738.1, 222 aa)
- FimV, Type IV pilus assembly protein FimV (COG3170): GT347_RS23710 (WP_229722454.1, 870 aa)
- PilE, Type IV pilus minor pilin/pseudopilin PilE (COG4968): GT347_RS00625 (WP_160550150.1, 134 aa), GT347_RS13940 (WP_160552693.1, 147 aa), GT347_RS24075 (WP_160554599.1, 161 aa)
- PilF, Type IV pilus assembly pilotin PilF, contains TPR repeats (COG3063): GT347_RS13565 (WP_160552564.1, 916 aa), GT347_RS14920 (WP_160552935.1, 402 aa), GT347_RS15690 (WP_160553078.1, 741 aa), GT347_RS23945 (WP_229722945.1, 249 aa)
- PilJ, PilJ domain of type IV pilus chemoreceptor PilJ (COG6004): GT347_RS09885 (WP_160551793.1, 790 aa)
- PilT, Type IV pilus retraction ATPase PilT/PilU (COG2805): GT347_RS10510 (WP_160551904.1, 347 aa)
- PilV, Type IV pilus minor pilin/pseudopilin PilV (COG4967): GT347_RS09240 (WP_160551673.1, 166 aa), GT347_RS24055 (WP_160554596.1, 208 aa)
- PilW, Type IV pilus minor pilin/pseudopilin PilW (COG4966): GT347_RS09235 (WP_160551672.1, 397 aa), GT347_RS24060 (WP_160554597.1, 378 aa)
- PilX, Type IV pilus assembly protein PilX (COG4726): GT347_RS05930 (WP_160551084.1, 214 aa), GT347_RS09230 (WP_160551671.1, 206 aa), GT347_RS24065 (WP_160554598.1, 227 aa)
- PilY1, Type IV pilus tip-associated adhesin PilY1 (COG3419): GT347_RS05925 (WP_160551083.1, 1236 aa), GT347_RS09225 (WP_160551670.1, 1243 aa), GT347_RS27805 (WP_160550148.1, 391 aa), GT347_RS27810 (WP_160550149.1, 273 aa), GT347_RS27880 (WP_160555500.1, 1650 aa)
Not found in this genome: EpsS (COG6003), GspC (COG3031), GspS (COG6002), PilA (COG4969), PilX2 (COG6006), PilY2 (COG6005)
